# Protein translocation > peroxisome

Organism: Fragaria vesca
Source: MapMan bin assignment (PLAZA 5.0)

Protein translocation > peroxisome > importomer translocation system (12):
- FvH4_2g25060
- FvH4_2g31140
- FvH4_2g35960
- FvH4_3g07730
- FvH4_3g12310
- FvH4_3g41350
- FvH4_5g05290
- FvH4_5g32960
- FvH4_6g01740
- FvH4_6g26940
- FvH4_6g31910
- FvH4_6g43550

Protein translocation > peroxisome > PEX19 insertion system (3):
FvH4_5g17050 FvH4_5g18890 FvH4_7g12840

Identifier: 23.4
Parent bin: Protein translocation
Child terms with annotated genes: Protein translocation > peroxisome > importomer translocation system (12); Protein translocation > peroxisome > PEX19 insertion system (3)
